A KEGG organism pathway
Organism: Kwoniella mangroviensis (Eukaryotes > Fungi > Basidiomycetes > Tremellomycetes)
Derived from the reference map by orthology, which does not show that the pathway is active here.

Interactions and regulation (reference wiring, genes placed by orthology):
I203_103979 binds I203_101958.
I203_103979 changes state to Phosphatidylserine.
I203_100955 inhibits I203_103014/I203_103054.
I203_103014/I203_103054 indirectly induces expression of I203_101168.
I203_108284/I203_106538 changes state to L-Arginine.
I203_101760 group (I203_101760, I203_107942, I203_101243, I203_102760, I203_101436, I203_103372) binds I203_106059.

Genes:
I203_102791 (30163578): ubiquinol-cytochrome c reductase iron-sulfur subunit [K00411; EC 7.1.1.8]
I203_107423 (30161989): lysosomal acid lipase/cholesteryl ester hydrolase [K01052; EC 3.1.1.13]
I203_104990 (30159879): arginase [K01476; EC 3.5.3.1]
I203_106476 (30167565): ornithine decarboxylase [K01581; EC 4.1.1.17]
I203_103014 (30163804): mitogen-activated protein kinase 1/3 [K04371; EC 2.7.11.24]
I203_103054 (30167387): mitogen-activated protein kinase 1/3 [K04371; EC 2.7.11.24]
I203_100439 (30165506): Ras-related C3 botulinum toxin substrate 1 [K04392]
I203_106504 (30166813): Ras-related C3 botulinum toxin substrate 1 [K04392]
I203_101395 (30165262): p38 MAP kinase [K04441; EC 2.7.11.24]
I203_100955 (30162409): dual specificity protein phosphatase [K04459; EC 3.1.3.16, 3.1.3.48]
I203_102189 (30163199): sphingosine kinase [K04718; EC 2.7.1.91]
I203_101168 (30162615): P-type Ca2+ transporter type 2A [K05853; EC 7.2.2.10]
I203_106691 (30167592): MFS transporter, SP family, solute carrier family 2 (facilitated glucose transporter), member 1 [K07299]
I203_106059 (30164350): Ras-related protein Rab-7A [K07897; EC 3.6.5.2]
I203_100138 (30167714): engulfment and cell motility protein 1 [K12366]
I203_103979 (30166097): phospholipid-transporting ATPase [K14802; EC 7.6.2.1]
I203_104262 (30160605): vacuolar protein sorting-associated protein 3 [K20177]
I203_105392 (30161022): vacuolar protein sorting-associated protein 8 [K20178]
I203_101760 (30167140): vacuolar protein sorting-associated protein 11 [K20179]
I203_107942 (30164650): vacuolar protein sorting-associated protein 16 [K20180]
I203_101243 (30162692): vacuolar protein sorting-associated protein 18 [K20181]
I203_102760 (30163549): vacuolar protein sorting-associated protein 33A [K20182]
I203_101436 (30165304): Vam6/Vps39-like protein vacuolar protein sorting-associated protein 39 [K20183]
I203_103372 (30165892): vacuolar protein sorting-associated protein 41 [K20184]
I203_108284 (30164988): solute carrier family 66 (lysosomal lysine-arginine transporter), member 1 [K23678]
I203_106538 (30166779): solute carrier family 66 (lysosomal lysine-arginine transporter), member 1 [K23678]
I203_101958 (30162965): cell cycle control protein 50 [K26935]

This pathway is Efferocytosis - Kwoniella mangroviensis.
KEGG pathway kmg04148
Class: Cellular Processes > Transport and catabolism
